# Starch and sucrose metabolism - Rhizobium gallicum bv. gallicum
KEGG pathway rga00500
Organism: Rhizobium gallicum bv. gallicum (Prokaryotes > Bacteria > Alphaproteobacteria > Rhizobium)
Projected from a reference pathway through KEGG orthologs, so not all of it need apply to this organism.
Class: Metabolism > Carbohydrate metabolism

[Trehalose biosynthesis, D-glucose-1P => trehalose (module M00565, complete in this genome)]
1. D-Glucose 1-phosphate => ADP-glucose. ATP + D-Glucose 1-phosphate <=> Diphosphate + ADP-glucose (R00948, EC 2.7.7.27). Catalysed by glucose-1-phosphate adenylyltransferase: glgC (RGR602_CH03498).
2. ADP-glucose => Amylose. ADP-glucose + Amylose <=> ADP + Amylose (R02421, EC 2.4.1.21). Catalysed by starch synthase: glgA (RGR602_CH03499).
3. Amylose <=> Starch (R02110, EC 2.4.1.18). Catalysed by 1,4-alpha-glucan branching enzyme: glgB-2 (RGR602_PC00717), glgB-1 (RGR602_CH03497).
4. Starch => Maltodextrin. Starch + n H2O <=> (n+1) Maltodextrin (R11261, EC 3.2.1.68). Catalysed by isoamylase: glgX-2 (RGR602_PC00890).
5. Maltodextrin <=> 1-alpha-D-[(1->4)-alpha-D-Glucosyl](n-1)-alpha-D-glucopyranoside (R01824, EC 5.4.99.15). Catalysed by (1->4)-alpha-D-glucan 1-alpha-D-glucosylmutase: treY (RGR602_PC01195).
6. 1-alpha-D-[(1->4)-alpha-D-Glucosyl](n-1)-alpha-D-glucopyranoside => alpha,alpha-Trehalose. 1-alpha-D-[(1->4)-alpha-D-Glucosyl](n-1)-alpha-D-glucopyranoside + H2O <=> alpha,alpha-Trehalose + Maltodextrin (R11256, EC 3.2.1.141). Catalysed by maltooligosyltrehalose trehalohydrolase: treZ (RGR602_PC00920).

[Glycogen degradation, glycogen => glucose-6P (module M00855, partly present)]
1. Starch => D-Glucose 1-phosphate. Starch + Orthophosphate <=> Amylose + D-Glucose 1-phosphate (R02111, EC 2.4.1.1). Catalysed by glycogen phosphorylase: glgP (RGR602_CH03496); glycogen debranching enzyme: glgX-1 (RGR602_CH03501).
2. D-Glucose 1-phosphate <=> D-Glucose 6-phosphate (R08639, EC 5.4.2.2). Catalysed by phosphoglucomutase: pgm (RGR602_CH03500).

[Further reactions]
* D-Glucose 1-phosphate => UDP-glucose. UTP + D-Glucose 1-phosphate <=> Diphosphate + UDP-glucose (R00289, EC 2.7.7.9). Catalysed by UTP--glucose-1-phosphate uridylyltransferase: exoN (RGR602_CH03458).
* D-Glucose 1-phosphate => CDP-glucose. CTP + D-Glucose 1-phosphate <=> Diphosphate + CDP-glucose (R00956, EC 2.7.7.33). Catalysed by glucose-1-phosphate cytidylyltransferase: rfbF (RGR602_PC01335).
* D-Glucose => D-Glucose 6-phosphate. ATP + D-Glucose <=> ADP + D-Glucose 6-phosphate (R00299, EC 2.7.1.2). Catalysed by glucokinase: glk (RGR602_CH00193); glucokinase: RGR602_PC00505.
* D-Glucose 6-phosphate <=> D-Fructose 6-phosphate (R00771, EC 5.3.1.9). Catalysed by glucose-6-phosphate isomerase: pgi (RGR602_CH00499).
* UDP-glucose + D-Glucose 6-phosphate => alpha,alpha'-Trehalose 6-phosphate. UDP-glucose + alpha-D-Glucose 6-phosphate <=> UDP + alpha,alpha'-Trehalose 6-phosphate (R02737, EC 2.4.1.15). Catalysed by trehalose 6-phosphate synthase: otsA (RGR602_CH00357).
* alpha,alpha'-Trehalose 6-phosphate => alpha,alpha-Trehalose. alpha,alpha'-Trehalose 6-phosphate + H2O <=> alpha,alpha-Trehalose + Orthophosphate (R02778, EC 3.1.3.12). Catalysed by trehalose 6-phosphate phosphatase: otsB (RGR602_CH00358).
* alpha-Maltose 1-phosphate => Amylose. alpha-Maltose 1-phosphate + Amylose(n) <=> Orthophosphate + Amylose(n+2) (R09994, EC 2.4.99.16). Catalysed by starch synthase (maltosyl-transferring): glgE (RGR602_PC00715).
* Cellobiose => D-Glucose. Cellobiose + H2O <=> 2 D-Glucose (R00306, EC 3.2.1.21). Catalysed by beta-glucosidase: bglS (RGR602_PA00153); beta-glucosidase: RGR602_CH03555.
* Cellulose => Cellodextrin. Cellulose + H2O <=> Cellulose + Cellodextrin (R11307, EC 3.2.1.4). Catalysed by endoglucanase: RGR602_CH00247, RGR602_CH01721.
* Cellodextrin => Cellobiose + D-Glucose. Cellodextrin + (n-2) H2O <=> (n-2) D-Glucose + Cellobiose (R02887, EC 3.2.1.21). Catalysed by beta-glucosidase: bglS; beta-glucosidase: RGR602_CH03555.
* Cellodextrin <=> Cellobiose (R11308, EC 3.2.1.4). Catalysed by endoglucanase: RGR602_CH00247, RGR602_CH01721.
* Starch => D-Glucose. Starch + H2O <=> D-Glucose + Starch (R01790, EC 3.2.1.3). Catalysed by glucoamylase: RGR602_PC00356.
* Starch <=> Dextrin + Maltose (R02112, EC 3.2.1.1). Catalysed by maltose alpha-D-glucosyltransferase / alpha-amylase: treS (RGR602_PC01644), RGR602_PC01318, RGR602_PC00716.
* Maltose => D-Glucose. Maltose + H2O <=> 2 D-Glucose (R00028, EC 3.2.1.20). Catalysed by alpha-glucosidase: RGR602_CH02725, aglA (RGR602_CH00757).
* Maltose <=> alpha,alpha-Trehalose (R01557, EC 5.4.99.16). Catalysed by maltose alpha-D-glucosyltransferase / alpha-amylase: treS, RGR602_PC01318, RGR602_PC00716.
* Dextrin => D-Glucose. Dextrin + H2O <=> D-Glucose + Dextrin (R01791, EC 3.2.1.3). Catalysed by glucoamylase: RGR602_PC00356.
* Maltodextrin => Maltose. Maltodextrin + H2O <=> Maltose (R11262, EC 3.2.1.1). Catalysed by maltose alpha-D-glucosyltransferase / alpha-amylase: treS, RGR602_PC01318, RGR602_PC00716.
* Sucrose => D-Glucose + D-Fructose. Sucrose + H2O <=> D-Fructose + D-Glucose (R00801, EC 3.2.1.20, 3.2.1.26). Catalysed by alpha-glucosidase: RGR602_CH02725, aglA; beta-fructofuranosidase: RGR602_PC00034.
* D-Fructose => D-Fructose 6-phosphate. ATP + D-Fructose <=> ADP + D-Fructose 6-phosphate (R00760, EC 2.7.1.4). Catalysed by fructokinase: frk (RGR602_CH00496).
* Sucrose 6-phosphate => D-Fructose + D-Glucose 6-phosphate. Sucrose 6-phosphate + H2O <=> D-Fructose + D-Glucose 6-phosphate (R03921, EC 3.2.1.26). Catalysed by beta-fructofuranosidase: RGR602_PC00034.
* UDP-glucose => Cellulose. UDP-glucose + Cellulose <=> UDP + Cellulose (R02889, EC 2.4.1.12). Catalysed by cellulose synthase (UDP-forming): RGR602_PC01129.
* beta-D-Glucoside => D-Glucose. beta-D-Glucoside + H2O <=> D-Glucose + ROH (R03527, EC 3.2.1.21). Catalysed by beta-glucosidase: bglS; beta-glucosidase: RGR602_CH03555.

[Modules complete in this genome]
* Trehalose biosynthesis, D-glucose-1P => trehalose (M00565)
* Glycogen biosynthesis, glucose-1P => glycogen/starch (M00854)
